A KEGG organism pathway
Organism: Marinobacter flavimaris (Prokaryotes > Bacteria > other Gammaproteobacteria > Marinobacter)
Derived from the reference map by orthology, which does not show that the pathway is active here.
Only part of this genome's gene assignments is listed here.

Genes:
* rpoB (ACGK9W_20530): DNA-directed RNA polymerase subunit beta [K03043; EC 2.7.7.6]
* rpoC (ACGK9W_20535): DNA-directed RNA polymerase subunit beta' [K03046; EC 2.7.7.6]
* rpoZ (ACGK9W_20080): DNA-directed RNA polymerase subunit omega [K03060; EC 2.7.7.6]

This pathway is RNA polymerase - Marinobacter flavimaris.
KEGG pathway mfli03020
Class: Genetic Information Processing > Transcription
